MapMan bin: DNA damage response > mismatch repair (MMR) > MLH1-PMS1 heterodimer
Species: Quercus lobata
Database: MapMan bin assignment (PLAZA 5.0)
Identifier: 14.7.2
Parent bin: DNA damage response > mismatch repair (MMR)
Child terms with annotated genes: DNA damage response > mismatch repair (MMR) > MLH1-PMS1 heterodimer > component PMS1 (2)

DNA damage response > mismatch repair (MMR) > MLH1-PMS1 heterodimer > component PMS1 (2):
- QL12p026673
- PMS1 (DNA mismatch repair protein)
